CDP-diacylglycerol degradation in Rhodoblastus sphagnicola

Class: Phospholipid metabolism. Proteins placed by automatic annotation (unreviewed entries).

Sub-pathway: phosphatidate from CDP-diacylglycerol
Step 1 of 1: CDP-diacylglycerol diphosphatase (EC 3.6.1.26). Genes: CCR94_22075 (A0A2S6MVE7)
  a CDP-1,2-diacyl-sn-glycerol + H2O = a 1,2-diacyl-sn-glycero-3-phosphate + CMP + 2 H(+) [RHEA:15221]
